One subsystem of AGORA2 Bacteroides caccae ERR2221357, a genome-scale metabolic model of Bacteroides caccae ERR2221357, version 2.01: 7 reactions.

1. Chondroitin sulfate lyase ABC, CS_A, periplasmatic
   chondroitin sulfate A (GalNAc4S-GlcA) proteoglycan + 2 Water -> 2 Dimer GalNAc4S-GlcA + Not degradable product CSABCPASE_A/B, Gal4S-Gal-Xyl-L-Ser-protein  (periplasm)

2. chondro-4-sulfatase, periplasmatic
   Dimer GalNAc4S-GlcA + Water -> Dimer GalNAc-GlcA + proton + sulfate  (periplasm)

3. beta-glucuronidase/ chondroitinase, periplasmatic
   Dimer GalNAc-GlcA + Water -> N-acetyl-D-galactosamine + D-glucuronate  (periplasm)

4. Chondroitin sulfate lyase ABC, CS_B, periplasmatic
   chondroitin sulfate B / dermatan sulfate (IdoA2S-GalNAc4S) proteoglycan + 2 Water -> Dimer GalNAc4S-GlcA + Not degradable product CSABCPASE_A/B, Gal4S-Gal-Xyl-L-Ser-protein + Dimer GalNAc4S-IdoA2S  (periplasm)

5. chondro-4-sulfatase, periplasmatic
   Dimer GalNAc4S-IdoA2S + Water -> Dimer GalNAc-IdoA2S + proton + sulfate  (periplasm)

6. Chondroitin sulfate lyase ABC, CS_C, periplasmatic
   chondroitin sulfate C (GalNAc6S-GlcA) proteoglycan + 2 Water -> 2 Dimer GalNAc6S-GlcA + Not degradable product CSABCPASE_C, Gal6S-Gal-Xyl-L-Ser-protein  (periplasm)

7. chondro-6-sulfatase, periplasmatic
   Dimer GalNAc6S-GlcA + Water -> Dimer GalNAc-GlcA + proton + sulfate  (periplasm)

Subsystem: Chondroitin sulfate degradation